A KEGG organism pathway
Organism: Massilia violaceinigra (Prokaryotes > Bacteria > Betaproteobacteria > Massilia)
Projected from a reference pathway through KEGG orthologs, so not all of it need apply to this organism.
Only part of this genome's gene assignments is listed here.

Reaction sequence 1
(1) L-Serine => O-Acetyl-L-serine. L-Serine + Acetyl-CoA <=> O-Acetyl-L-serine + CoA (R00586, EC 2.3.1.30). Catalysed by serine O-acetyltransferase: CR152_14855, cysE (CR152_27085), CR152_31345.
(2) O-Acetyl-L-serine + Hydrogen sulfide => L-Cysteine. O-Acetyl-L-serine + Hydrogen sulfide <=> L-Cysteine + Acetate (R00897, EC 2.5.1.47). Catalysed by cysteine synthase: cysK (CR152_11270).

Reaction sequence 2 (genes listed for only part of it)
(1) Sulfate <=> Adenylyl sulfate. ATP + Sulfate <=> Diphosphate + Adenylyl sulfate (R00529, EC 2.7.7.4). Catalysed by sulfate adenylyltransferase subunit 1: CR152_30990.
(2) Adenylyl sulfate => 3'-Phosphoadenylyl sulfate. ATP + Adenylyl sulfate <=> ADP + 3'-Phosphoadenylyl sulfate (R00509, EC 2.7.1.25). Catalysed by adenylylsulfate kinase: cysC (CR152_13245).
(3) 3'-Phosphoadenylyl sulfate => Sulfite. Reaction R02021.
(4) Sulfite <=> Hydrogen sulfide. Reaction R00858 or R00859.

Further reactions
* 3-(Methylthio)propanoyl-CoA => 3-(Methylthio)acryloyl-CoA. 3-(Methylthio)propanoyl-CoA + Acceptor <=> 3-(Methylthio)acryloyl-CoA + Reduced acceptor (R11130, EC 1.3.99.41). Catalysed by 3-(methylsulfanyl)propanoyl-CoA dehydrogenase: CR152_09715.
* L-Homoserine => O-Succinyl-L-homoserine. Succinyl-CoA + L-Homoserine <=> CoA + O-Succinyl-L-homoserine (R01777, EC 2.3.1.46). Catalysed by homoserine O-acetyltransferase/O-succinyltransferase: CR152_06740.
* Alkanesulfonate => Sulfite. Alkanesulfonate + Reduced FMN + Oxygen <=> Aldehyde + FMN + Sulfite + H2O (R07210, EC 1.14.14.5). Catalysed by FMN reductase: ssuE (CR152_05115); alkanesulfonate monooxygenase: ssuD (CR152_05125).
* Methanesulfonic acid => Sulfite. Methanesulfonic acid + Reduced FMN + Oxygen <=> FMN + Sulfite + H2O + Formaldehyde (R10206, EC 1.14.14.34, 1.14.14.5). Catalysed by FMN reductase: ssuE; alkanesulfonate monooxygenase: ssuD.

Other genes on the map
* CR152_14275: sulfate/thiosulfate transport system ATP-binding protein [K02045; EC 7.3.2.3]
* cysT (CR152_14265): sulfate ABC transporter permease subunit CysT [K02046]
* cysW (CR152_14270): sulfate ABC transporter permease subunit CysW [K02047]
* CR152_20530: sulfate/thiosulfate transport system substrate-binding protein [K02048]
* CR152_01505: sulfonate transport system substrate-binding protein [K15553]
* CR152_05085: sulfonate transport system substrate-binding protein [K15553]
* CR152_05120: sulfonate transport system substrate-binding protein [K15553]
* CR152_01515: sulfonate transport system permease protein [K15554]
* CR152_05080: sulfonate transport system permease protein [K15554]
* CR152_05130: sulfonate transport system permease protein [K15554]
* CR152_01510: sulfonate transport system ATP-binding protein [K15555; EC 7.6.2.14]
* ssuB (CR152_05135): aliphatic sulfonate ABC transporter ATP-binding protein [K15555; EC 7.6.2.14]
* CR152_29820: sulfate/thiosulfate transport system substrate-binding protein [K23163]

The pathway described above: Sulfur metabolism - Massilia violaceinigra
KEGG pathway mass00920
Class: Metabolism > Energy metabolism

Sulfur is an essential element for life and the metabolism of organic sulfur compounds plays an important role in the global sulfur cycle. Sulfur occurs in various oxidation states ranging from +6 in sulfate to -2 in sulfide (H2S). Sulfate reduction can occur in both an energy consuming assimilatory pathway and an energy producing dissimilatory pathway. The assimilatory pathway, which is found in a wide range of organisms, produces reduced sulfur compounds for the biosynthesis of S-containing amino acids and does not lead to direct excretion of sulfide. In the dissimilatory pathway, which is restricted to obligatory anaerobic bacterial and archaeal lineages, sulfate (or sulfur) is the terminal electron acceptor of the respiratory chain producing large quantities of inorganic sulfide. Both pathways start from the activation of sulfate by reaction with ATP to form adenylyl sulfate (APS). In the assimilatory pathway APS is converted to 3'-phosphoadenylyl sulfate (PAPS) and then reduced to sulfite, and sulfite is further reduced to sulfide by the assimilatory sulfite reductase. In the dissimilatory pathway APS is directly reduced to sulfite, and sulfite is further reduced to sulfide by the dissimilatory sulfite reductase. The capacity for oxidation of sulfur is quite widespread among bacteria and archaea, comprising phototrophs and chemolithoautotrophs. The SOX (sulfur-oxidation) system is a well-known sulfur oxidation pathway and is found in both photosynthetic and non-photosynthetic sulfur-oxidizing bacteria. Green sulfur bacteria and purple sulfur bacteria carry out anoxygenic photosynthesis with reduced sulfur compounds such as sulfide and elemental sulfur, as well as thiosulfate (in some species with the SOX system), as the electron donor for photoautotrophic growth. In some chemolithoautotrophic sulfur oxidizers (such as Thiobacillus denitrificans), it has been suggested that dissimilatory sulfur reduction enzymes operate in the reverse direction, forming a sulfur oxidation pathway from sulfite to APS and then to sulfate.

Modules complete in this genome
* Cysteine biosynthesis, serine => cysteine (M00021)
* Assimilatory sulfate reduction, sulfate => H2S (M00176)
